Galactose metabolism in Globicatella sulfidifaciens DSM 15739

Class: Carbohydrate metabolism. Proteins placed by automatic annotation (unreviewed entries).

Member: galactokinase (EC 2.7.1.6). Genes: galK (SAMN02746011_00743, A0A1T4KGI1)
  alpha-D-galactose + ATP = alpha-D-galactose 1-phosphate + ADP + H(+) [RHEA:13553]
Member: UDP-glucose--hexose-1-phosphate uridylyltransferase (EC 2.7.7.12). Genes: galT (SAMN02746011_00694, A0A1T4KDH9)
  alpha-D-galactose 1-phosphate + UDP-alpha-D-glucose = alpha-D-glucose 1-phosphate + UDP-alpha-D-galactose [RHEA:13989]
Member: UDP-glucose 4-epimerase (EC 5.1.3.2). Genes: SAMN02746011_01063 (A0A1T4LEK9)
  UDP-alpha-D-glucose = UDP-alpha-D-galactose [RHEA:22168]
